Organism: Kaistella carnis. Proteins placed by automatic annotation (unreviewed entries).

Member: beta-ketoacyl-[acyl-carrier-protein] synthase III (EC 2.3.1.180). Genes: fabH (EIB73_02445, A0A3G8XVB0)
  malonyl-[ACP] + acetyl-CoA + H(+) = 3-oxobutanoyl-[ACP] + CO2 + CoA [RHEA:12080]
Member: 3-oxoacyl-[acyl-carrier-protein] reductase (EC 1.1.1.100). Genes: fabG (EIB73_10345, A0A3G8XL34)
  a (3R)-hydroxyacyl-[ACP] + NADP(+) = a 3-oxoacyl-[ACP] + NADPH + H(+) [RHEA:17397]
Member: beta-ketoacyl-[acyl-carrier-protein] synthase I (EC 2.3.1.41); beta-ketoacyl-[acyl-carrier-protein] synthase II (EC 2.3.1.179). Genes: fabF (EIB73_08985, A0A3G8XYG1)
  a fatty acyl-[ACP] + malonyl-[ACP] + H(+) = a 3-oxoacyl-[ACP] + holo-[ACP] + CO2 [RHEA:22836]
  (9Z)-hexadecenoyl-[ACP] + malonyl-[ACP] + H(+) = 3-oxo-(11Z)-octadecenoyl-[ACP] + holo-[ACP] + CO2 [RHEA:55040]
Other members. Genes: accB (EIB73_07640, A0A3G8XI33), acpP (EIB73_08980, A0A3G8XIJ6)

Pathway: fatty acid biosynthesis (lipid metabolism) in Kaistella carnis.
